Fatty acid degradation - Lytechinus variegatus (green sea urchin)
KEGG pathway lvg00071
Organism: Lytechinus variegatus (green sea urchin) (Eukaryotes > Animals > other Deuterostomes > Echinoderms)
Projected from a reference pathway through KEGG orthologs, so not all of it need apply to this organism.
Class: Metabolism > Lipid metabolism

beta-Oxidation (module M00087, complete in this genome)
1) Palmitoyl-CoA => trans-Hexadec-2-enoyl-CoA. Palmitoyl-CoA + FAD <=> trans-Hexadec-2-enoyl-CoA + FADH2 (R01279, EC 1.3.3.6, 1.3.8.7, 1.3.8.8, 1.3.8.9). Catalysed by acyl-CoA oxidase: 121409265, 121409266, 121410280, acox1 (121429041); acyl-CoA dehydrogenase: 121428480; long-chain-acyl-CoA dehydrogenase: 121410539, 121410832, 121412007; very long chain acyl-CoA dehydrogenase: acadvl (121429480).
2) trans-Hexadec-2-enoyl-CoA <=> (S)-3-Hydroxyhexadecanoyl-CoA. (S)-3-Hydroxyhexadecanoyl-CoA <=> trans-Hexadec-2-enoyl-CoA + H2O (R04738, EC 4.2.1.17). Catalysed by enoyl-CoA hydratase: echs1 (121422839); enoyl-CoA hydratase / 3-hydroxyacyl-CoA dehydrogenase / 3,2-trans-enoyl-CoA isomerase: 121426262; enoyl-CoA hydratase / long-chain 3-hydroxyacyl-CoA dehydrogenase: hadha (121430716).
3) (S)-3-Hydroxyhexadecanoyl-CoA <=> 3-Oxopalmitoyl-CoA. (S)-3-Hydroxyhexadecanoyl-CoA + NAD+ <=> 3-Oxopalmitoyl-CoA + NADH + H+ (R04737, EC 1.1.1.211, 1.1.1.35). Catalysed by 3-hydroxyacyl-CoA dehydrogenase: hadh (121431981); enoyl-CoA hydratase / 3-hydroxyacyl-CoA dehydrogenase / 3,2-trans-enoyl-CoA isomerase: 121426262; enoyl-CoA hydratase / long-chain 3-hydroxyacyl-CoA dehydrogenase: hadha.
4) 3-Oxopalmitoyl-CoA <=> Tetradecanoyl-CoA + Acetyl-CoA. Tetradecanoyl-CoA + Acetyl-CoA <=> CoA + 3-Oxopalmitoyl-CoA (R03991, EC 2.3.1.16). Catalysed by acetyl-CoA acyltransferase 2: 121417419, 121417458; acetyl-CoA acyltransferase: hadhb (121430787); acetyl-CoA acyltransferase 1: 121425989.
5) Tetradecanoyl-CoA => trans-Tetradec-2-enoyl-CoA. Tetradecanoyl-CoA + FAD <=> trans-Tetradec-2-enoyl-CoA + FADH2 (R03990, EC 1.3.3.6, 1.3.8.7, 1.3.8.8, 1.3.8.9). Catalysed by acyl-CoA oxidase: 121409265, 121409266, 121410280, acox1; acyl-CoA dehydrogenase: 121428480; long-chain-acyl-CoA dehydrogenase: 121410539, 121410832, 121412007; very long chain acyl-CoA dehydrogenase: acadvl.
6) trans-Tetradec-2-enoyl-CoA <=> (S)-3-Hydroxytetradecanoyl-CoA. (S)-3-Hydroxytetradecanoyl-CoA <=> trans-Tetradec-2-enoyl-CoA + H2O (R04740, EC 4.2.1.17). Catalysed by enoyl-CoA hydratase: echs1; enoyl-CoA hydratase / 3-hydroxyacyl-CoA dehydrogenase / 3,2-trans-enoyl-CoA isomerase: 121426262; enoyl-CoA hydratase / long-chain 3-hydroxyacyl-CoA dehydrogenase: hadha.
7) (S)-3-Hydroxytetradecanoyl-CoA <=> 3-Oxotetradecanoyl-CoA. (S)-3-Hydroxytetradecanoyl-CoA + NAD+ <=> 3-Oxotetradecanoyl-CoA + NADH (R04739, EC 1.1.1.211, 1.1.1.35). Catalysed by 3-hydroxyacyl-CoA dehydrogenase: hadh; enoyl-CoA hydratase / 3-hydroxyacyl-CoA dehydrogenase / 3,2-trans-enoyl-CoA isomerase: 121426262; enoyl-CoA hydratase / long-chain 3-hydroxyacyl-CoA dehydrogenase: hadha.
8) 3-Oxotetradecanoyl-CoA <=> Lauroyl-CoA + Acetyl-CoA. Lauroyl-CoA + Acetyl-CoA <=> CoA + 3-Oxotetradecanoyl-CoA (R03858, EC 2.3.1.16). Catalysed by acetyl-CoA acyltransferase 2: 121417419, 121417458; acetyl-CoA acyltransferase: hadhb; acetyl-CoA acyltransferase 1: 121425989.
9) Lauroyl-CoA => 2-trans-Dodecenoyl-CoA. Lauroyl-CoA + FAD <=> 2-trans-Dodecenoyl-CoA + FADH2 (R03857, EC 1.3.3.6, 1.3.8.7, 1.3.8.8). Catalysed by acyl-CoA oxidase: 121409265, 121409266, 121410280, acox1; acyl-CoA dehydrogenase: 121428480; long-chain-acyl-CoA dehydrogenase: 121410539, 121410832, 121412007.
10) 2-trans-Dodecenoyl-CoA <=> (S)-3-Hydroxydodecanoyl-CoA. (S)-3-Hydroxydodecanoyl-CoA <=> 2-trans-Dodecenoyl-CoA + H2O (R04170, EC 4.2.1.17). Catalysed by enoyl-CoA hydratase: echs1; enoyl-CoA hydratase / 3-hydroxyacyl-CoA dehydrogenase / 3,2-trans-enoyl-CoA isomerase: 121426262; enoyl-CoA hydratase / long-chain 3-hydroxyacyl-CoA dehydrogenase: hadha.
11) (S)-3-Hydroxydodecanoyl-CoA <=> 3-Oxododecanoyl-CoA. (S)-3-Hydroxydodecanoyl-CoA + NAD+ <=> 3-Oxododecanoyl-CoA + NADH + H+ (R04741, EC 1.1.1.211, 1.1.1.35). Catalysed by 3-hydroxyacyl-CoA dehydrogenase: hadh; enoyl-CoA hydratase / 3-hydroxyacyl-CoA dehydrogenase / 3,2-trans-enoyl-CoA isomerase: 121426262; enoyl-CoA hydratase / long-chain 3-hydroxyacyl-CoA dehydrogenase: hadha.
12) 3-Oxododecanoyl-CoA <=> Decanoyl-CoA + Acetyl-CoA. Decanoyl-CoA + Acetyl-CoA <=> CoA + 3-Oxododecanoyl-CoA (R04742, EC 2.3.1.16). Catalysed by acetyl-CoA acyltransferase 2: 121417419, 121417458; acetyl-CoA acyltransferase: hadhb; acetyl-CoA acyltransferase 1: 121425989.
13) Decanoyl-CoA => trans-Dec-2-enoyl-CoA. Decanoyl-CoA + FAD <=> trans-Dec-2-enoyl-CoA + FADH2 (R04754, EC 1.3.3.6, 1.3.8.7, 1.3.8.8). Catalysed by acyl-CoA oxidase: 121409265, 121409266, 121410280, acox1; acyl-CoA dehydrogenase: 121428480; long-chain-acyl-CoA dehydrogenase: 121410539, 121410832, 121412007.
14) trans-Dec-2-enoyl-CoA <=> (S)-Hydroxydecanoyl-CoA. (S)-Hydroxydecanoyl-CoA <=> trans-Dec-2-enoyl-CoA + H2O (R04744, EC 4.2.1.17). Catalysed by enoyl-CoA hydratase: echs1; enoyl-CoA hydratase / 3-hydroxyacyl-CoA dehydrogenase / 3,2-trans-enoyl-CoA isomerase: 121426262; enoyl-CoA hydratase / long-chain 3-hydroxyacyl-CoA dehydrogenase: hadha.
15) (S)-Hydroxydecanoyl-CoA <=> 3-Oxodecanoyl-CoA. (S)-Hydroxydecanoyl-CoA + NAD+ <=> 3-Oxodecanoyl-CoA + NADH + H+ (R04743, EC 1.1.1.211, 1.1.1.35). Catalysed by 3-hydroxyacyl-CoA dehydrogenase: hadh; enoyl-CoA hydratase / 3-hydroxyacyl-CoA dehydrogenase / 3,2-trans-enoyl-CoA isomerase: 121426262; enoyl-CoA hydratase / long-chain 3-hydroxyacyl-CoA dehydrogenase: hadha.
16) 3-Oxodecanoyl-CoA <=> Octanoyl-CoA + Acetyl-CoA. Octanoyl-CoA + Acetyl-CoA <=> CoA + 3-Oxodecanoyl-CoA (R03778, EC 2.3.1.16). Catalysed by acetyl-CoA acyltransferase 2: 121417419, 121417458; acetyl-CoA acyltransferase: hadhb; acetyl-CoA acyltransferase 1: 121425989.
17) Octanoyl-CoA => trans-Oct-2-enoyl-CoA. Octanoyl-CoA + FAD <=> trans-Oct-2-enoyl-CoA + FADH2 (R03777, EC 1.3.3.6, 1.3.8.7, 1.3.8.8). Catalysed by acyl-CoA oxidase: 121409265, 121409266, 121410280, acox1; acyl-CoA dehydrogenase: 121428480; long-chain-acyl-CoA dehydrogenase: 121410539, 121410832, 121412007.
18) trans-Oct-2-enoyl-CoA <=> (S)-3-Hydroxyoctanoyl-CoA. (S)-3-Hydroxyoctanoyl-CoA <=> trans-Oct-2-enoyl-CoA + H2O (R04746, EC 4.2.1.17). Catalysed by enoyl-CoA hydratase: echs1; enoyl-CoA hydratase / 3-hydroxyacyl-CoA dehydrogenase / 3,2-trans-enoyl-CoA isomerase: 121426262; enoyl-CoA hydratase / long-chain 3-hydroxyacyl-CoA dehydrogenase: hadha.
19) (S)-3-Hydroxyoctanoyl-CoA <=> 3-Oxooctanoyl-CoA. (S)-3-Hydroxyoctanoyl-CoA + NAD+ <=> 3-Oxooctanoyl-CoA + NADH + H+ (R04745, EC 1.1.1.211, 1.1.1.35). Catalysed by 3-hydroxyacyl-CoA dehydrogenase: hadh; enoyl-CoA hydratase / 3-hydroxyacyl-CoA dehydrogenase / 3,2-trans-enoyl-CoA isomerase: 121426262; enoyl-CoA hydratase / long-chain 3-hydroxyacyl-CoA dehydrogenase: hadha.
20) 3-Oxooctanoyl-CoA <=> Hexanoyl-CoA + Acetyl-CoA. Hexanoyl-CoA + Acetyl-CoA <=> CoA + 3-Oxooctanoyl-CoA (R04747, EC 2.3.1.16). Catalysed by acetyl-CoA acyltransferase 2: 121417419, 121417458; acetyl-CoA acyltransferase: hadhb; acetyl-CoA acyltransferase 1: 121425989.
21) Hexanoyl-CoA => trans-Hex-2-enoyl-CoA. Hexanoyl-CoA + FAD <=> trans-Hex-2-enoyl-CoA + FADH2 (R04751, EC 1.3.3.6, 1.3.8.1, 1.3.8.5, 1.3.8.7, 1.3.8.8). Catalysed by acyl-CoA oxidase: 121409265, 121409266, 121410280, acox1; butyryl-CoA dehydrogenase: acads (121408384); acyl-CoA dehydrogenase: 121428480; long-chain-acyl-CoA dehydrogenase: 121410539, 121410832, 121412007; short-chain 2-methylacyl-CoA dehydrogenase: acadsb (121425490).
22) trans-Hex-2-enoyl-CoA <=> (S)-Hydroxyhexanoyl-CoA. (S)-Hydroxyhexanoyl-CoA <=> trans-Hex-2-enoyl-CoA + H2O (R04749, EC 4.2.1.17). Catalysed by enoyl-CoA hydratase: echs1; enoyl-CoA hydratase / 3-hydroxyacyl-CoA dehydrogenase / 3,2-trans-enoyl-CoA isomerase: 121426262; enoyl-CoA hydratase / long-chain 3-hydroxyacyl-CoA dehydrogenase: hadha.
23) (S)-Hydroxyhexanoyl-CoA <=> 3-Oxohexanoyl-CoA. (S)-Hydroxyhexanoyl-CoA + NAD+ <=> 3-Oxohexanoyl-CoA + NADH + H+ (R04748, EC 1.1.1.211, 1.1.1.35). Catalysed by 3-hydroxyacyl-CoA dehydrogenase: hadh; enoyl-CoA hydratase / 3-hydroxyacyl-CoA dehydrogenase / 3,2-trans-enoyl-CoA isomerase: 121426262; enoyl-CoA hydratase / long-chain 3-hydroxyacyl-CoA dehydrogenase: hadha.
24) 3-Oxohexanoyl-CoA <=> Butanoyl-CoA + Acetyl-CoA. Acetyl-CoA + Butanoyl-CoA <=> CoA + 3-Oxohexanoyl-CoA (R01177, EC 2.3.1.16, 2.3.1.9). Catalysed by acetyl-CoA C-acetyltransferase: 121413338, 121413393, 121414258; acetyl-CoA acyltransferase 2: 121417419, 121417458; acetyl-CoA acyltransferase: hadhb; acetyl-CoA acyltransferase 1: 121425989.
25) Butanoyl-CoA => Crotonoyl-CoA. Butanoyl-CoA + FAD <=> FADH2 + Crotonoyl-CoA (R01175, EC 1.3.3.6, 1.3.8.1, 1.3.8.7). Catalysed by acyl-CoA oxidase: 121409265, 121409266, 121410280, acox1; butyryl-CoA dehydrogenase: acads; acyl-CoA dehydrogenase: 121428480; short-chain 2-methylacyl-CoA dehydrogenase: acadsb.
26) Crotonoyl-CoA <=> (S)-3-Hydroxybutanoyl-CoA. (S)-3-Hydroxybutanoyl-CoA <=> Crotonoyl-CoA + H2O (R03026, EC 4.2.1.17). Catalysed by enoyl-CoA hydratase: echs1; enoyl-CoA hydratase / 3-hydroxyacyl-CoA dehydrogenase / 3,2-trans-enoyl-CoA isomerase: 121426262; enoyl-CoA hydratase / long-chain 3-hydroxyacyl-CoA dehydrogenase: hadha.
27) (S)-3-Hydroxybutanoyl-CoA <=> Acetoacetyl-CoA. (S)-3-Hydroxybutanoyl-CoA + NAD+ <=> Acetoacetyl-CoA + NADH + H+ (R01975, EC 1.1.1.35). Catalysed by 3-hydroxyacyl-CoA dehydrogenase: hadh; enoyl-CoA hydratase / 3-hydroxyacyl-CoA dehydrogenase / 3,2-trans-enoyl-CoA isomerase: 121426262.
28) Acetoacetyl-CoA <=> Acetyl-CoA. 2 Acetyl-CoA <=> CoA + Acetoacetyl-CoA (R00238, EC 2.3.1.16, 2.3.1.9). Catalysed by acetyl-CoA C-acetyltransferase: 121413338, 121413393, 121414258; acetyl-CoA acyltransferase 2: 121417419, 121417458; acetyl-CoA acyltransferase: hadhb; acetyl-CoA acyltransferase 1: 121425989.

Further reactions
* Hexadecanoic acid <=> Palmitoyl-CoA. ATP + Hexadecanoic acid + CoA <=> AMP + Palmitoyl-CoA + Diphosphate (R01280, EC 6.2.1.3). Catalysed by long-chain-fatty-acid---CoA ligase: 121431569, 121431590, 121431689, 121431735, 121431958, 121432045, 121432064; long-chain-fatty-acid---CoA ligase: 121416082, 121416189.
* L-Palmitoylcarnitine => Palmitoyl-CoA. Palmitoyl-CoA + L-Carnitine <=> CoA + L-Palmitoylcarnitine (R01923, EC 2.3.1.21). Catalysed by carnitine O-palmitoyltransferase 1, liver isoform: 121406057, 121411418; carnitine O-palmitoyltransferase 2: cpt2 (121411884).
* Glutaryl-CoA => Crotonoyl-CoA. Glutaryl-CoA + FAD <=> FADH2 + Crotonoyl-CoA + CO2 (R02487, EC 1.3.8.6). Catalysed by glutaryl-CoA dehydrogenase: 121424031, 121424094.
* cis,cis-3,6-Dodecadienoyl-CoA <=> trans,cis-Lauro-2,6-dienoyl-CoA (R04756, EC 5.3.3.8). Catalysed by enoyl-CoA hydratase / 3-hydroxyacyl-CoA dehydrogenase / 3,2-trans-enoyl-CoA isomerase: 121426262; Delta3-Delta2-enoyl-CoA isomerase: 121422987; Delta3-Delta2-enoyl-CoA isomerase: 121407664, 121407870, 121407872, 121409415.
* Primary alcohol <=> Aldehyde. Primary alcohol + NAD+ <=> Aldehyde + NADH + H+ (R00623, EC 1.1.1.1). Catalysed by S-(hydroxymethyl)glutathione dehydrogenase / alcohol dehydrogenase: adh5 (121431782).
* Aldehyde <=> Fatty acid. Aldehyde + NAD+ + H2O <=> Fatty acid + NADH + H+ (R00631, EC 1.2.1.3). Catalysed by aldehyde dehydrogenase (NAD+): aldh16a1 (121405906), 121417280, 121417406, 121417408, 121417673, 121423422, 121423431; aldehyde dehydrogenase family 9 member A1: 121429090, 121429151; aldehyde dehydrogenase family 7 member A1: 121416086, 121416193.
* Fatty acid => omega-Hydroxy fatty acid. Fatty acid + Oxygen + [Reduced NADPH---hemoprotein reductase] <=> omega-Hydroxy fatty acid + [Oxidized NADPH---hemoprotein reductase] + H2O (R01348, EC 1.14.14.80). Catalysed by long-chain fatty acid omega-monooxygenase: 121408653, 121408655, 121410299, 121411859, 121413718, 121414158, 121415722, 121415733, 121415743, 121415767, 121416071, 121416178, 121416218, 121418765, 121418965, 121419643, 121420353, 121423054, 121425185, 121425509, 121428057, 121430368, 121430698, 121431254, 121431270, 121431339, 121431544, 121431804.

Modules complete in this genome
* beta-Oxidation, acyl-CoA synthesis (M00086)
* beta-Oxidation (M00087)
